Pantoea ananatis JT1-188

Carbohydrate-active enzymes of this genome, by CAZy family (locus or protein name [GenBank protein]).
Taxonomy ID: 553
Lineage: cellular organisms; Bacteria; Pseudomonadati; Pseudomonadota; Gammaproteobacteria; Enterobacterales; Erwiniaceae; Pantoea
Glycoside Hydrolases (GH) in 59 proteins; GlycosylTransferases (GT) in 55 proteins; Polysaccharide Lyases (PL) in 1 proteins; Carbohydrate Esterases (CE) in 3 proteins; Carbohydrate-Binding Modules (CBM) in 8 proteins

GH1
  NG826_17890 [UYK92361.1]
  NG826_09640 [UYK94673.1]
  NG826_10295 [UYK94793.1]
  NG826_01335 [UYK93166.1]
  NG826_22215 [UYK95247.1]
  NG826_13110 [UYK91484.1]
GH2
  NG826_09400 (UidA) [UYK94634.1]
  NG826_16430 [UYK92102.1]
GH3
  NG826_09980 (NagZ) [UYK94735.1]
  NG826_07615 [UYK94308.1]
  NG826_11240 (BglX) [UYK91148.1]
GH4
  NG826_06475 [UYK94098.1]
  NG826_01095 [UYK94852.1]
GH8
  NG826_17535 [UYK92293.1]
GH10
  NG826_16215 [UYK92060.1]
GH13
  NG826_19545 [UYK92667.1]
  NG826_05600 (AmyA) [UYK93943.1]
  NG826_08590 (TreY) [UYK94486.1]
GH15
  NG826_21350 [UYK95089.1]
  NG826_11275 [UYK91155.1]
GH20
  NG826_15360 [UYK91902.1]
GH23
  NG826_09750 (EmtA) [UYK94695.1]
  NG826_01075 (MltC) [UYK93118.1]
  NG826_06065 [UYK94027.1]
  NG826_02695 (MltF) [UYK93407.1]
  NG826_14495 (SltY) [UYK91747.1]
GH23+CBM50+CBM50
  NG826_13585 (MltD) [UYK91575.1]
GH24
  NG826_05945 [UYK94897.1]
  NG826_23250 [UYK95456.1]
  NG826_20955 [UYK92928.1]
  NG826_12415 [UYK91353.1]
  NG826_13280 [UYK91515.1]
GH28
  NG826_12050 [UYK94965.1]
  NG826_16465 [UYK92108.1]
GH31
  NG826_20545 [UYK92851.1]
  NG826_00490 [UYK93030.1]
GH32
  NG826_16410 [UYK92098.1]
GH33
  NG826_21155 [UYK95056.1]
GH37
  NG826_09710 (TreA) [UYK94687.1]
  NG826_00990 [UYK94851.1]
GH38
  NG826_05340 (MngB) [UYK93896.1]
GH43
  NG826_14040 [UYK91658.1]
GH51
  NG826_04170 [UYK93676.1]
GH73
  NG826_10115 (FlgJ) [UYK94760.1]
GH77
  NG826_19520 (MalQ) [UYK92662.1]
  NG826_07810 (MalQ) [UYK94345.1]
GH102
  NG826_01530 (MltA) [UYK93201.1]
GH103
  NG826_01860 (MltB) [UYK93263.1]
GH186
  NG826_10280 [UYK94947.1]
  NG826_04045 [UYK93652.1]
  NG826_20650 [UYK92871.1]
GHnc
  NG826_23715 [UYK95545.1]
  NG826_22585 [UYK95333.1]
  NG826_23010 [UYK95409.1]
  NG826_10040 (YceG) [UYK94746.1]
GT1
  NG826_21920 [UYK95193.1]
  NG826_13970 [UYK91646.1]
GT2
  NG826_10275 (MdoH) [UYK94790.1]
  NG826_21270 (ArnC) [UYK95074.1]
  NG826_05645 [UYK93949.1]
  NG826_18440 [UYK92462.1]
  NG826_05640 [UYK93948.1]
  NG826_04585 [UYK93755.1]
  NG826_04660 [UYK93770.1]
  NG826_18480 [UYK92469.1]
  NG826_17555 (BcsA) [UYK92297.1]
  NG826_04580 [UYK93754.1]
  NG826_18460 (fragment) [UYK92466.1]
  NG826_16190 [UYK92055.1]
  NG826_10595 [UYK91028.1]
  NG826_16180 [UYK92053.1]
GT4
  NG826_04590 [UYK93756.1]
  NG826_18470 [UYK95007.1]
  NG826_04665 [UYK93771.1]
  NG826_04605 [UYK93759.1]
  NG826_18450 [UYK92464.1]
  NG826_18490 [UYK92471.1]
GT5
  NG826_19480 (GlgA) [UYK92654.1]
GT8
  NG826_04875 [UYK93809.1]
GT9
  NG826_18500 (RfaF) [UYK92473.1]
  NG826_09860 [UYK94713.1]
  NG826_18455 (RfaQ) [UYK92465.1]
  NG826_18465 [UYK92467.1]
  NG826_18495 (RfaC) [UYK92472.1]
  NG826_12235 [UYK91322.1]
GT19
  NG826_13710 (LpxB) [UYK91595.1]
GT20
  NG826_06150 (OtsA) [UYK94042.1]
  NG826_09315 [UYK94617.1]
GT26
  NG826_17415 (RffM) [UYK92271.1]
GT28
  NG826_14140 (MurG) [UYK91678.1]
GT30
  NG826_18445 (WaaA) [UYK92463.1]
GT35
  NG826_19485 (GlgP) [UYK92655.1]
  NG826_19515 (MalP) [UYK92661.1]
  NG826_07805 (MalP) [UYK94344.1]
GT51
  NG826_19605 (MrcA) [UYK92679.1]
  NG826_02800 (PbpC) [UYK93428.1]
  NG826_13865 (MrcB) [UYK91626.1]
  NG826_15635 (MtgA) [UYK91953.1]
GT56
  NG826_17425 [UYK92273.1]
GT81
  NG826_05460 [UYK93916.1]
GT83
  NG826_21285 (ArnT) [UYK95077.1]
GT111+GT8
  NG826_04650 [UYK93768.1]
GT112
  NG826_00775 [UYK94846.1]
GT119
  NG826_11910 (MrdB) [UYK94963.1]
  NG826_14145 (FtsW) [UYK91679.1]
GT120
  NG826_17420 (WzyE) [UYK92272.1]
GT121
  NG826_18485 [UYK92470.1]
GT122
  NG826_04575 [UYK93753.1]
GTnc
  NG826_07585 [UYK94302.1]
PL38
  NG826_13800 [UYK91613.1]
CE4
  NG826_13540 (PuuE) [UYK91567.1]
CE9
  NG826_11765 (NagA) [UYK91244.1]
CE11
  NG826_14110 (LpxC) [UYK91672.1]
CBM48+GH13
  NG826_19470 (GlgX) [UYK92652.1]
  NG826_08585 (TreZ) [UYK94485.1]
  NG826_19465 (GlgB) [UYK92651.1]
  NG826_08595 (GlgX) [UYK94487.1]
CBM50
  NG826_01805 (NlpD) [UYK93255.1]
  NG826_06335 (MepM) [UYK94076.1]
CBM50+CBM50
  NG826_20315 (AmiB) [UYK92808.1]